Succinyl-CoA degradation in Meleagris gallopavo

Class: Ketone metabolism. Proteins placed by automatic annotation (unreviewed entries).

Sub-pathway: acetoacetyl-CoA from succinyl-CoA
Step 1 of 1: 3-oxoacid CoA-transferase (EC 2.8.3.5). Genes: OXCT1 (A0A803YFI1)
  a 3-oxo acid + succinyl-CoA = a 3-oxoacyl-CoA + succinate [RHEA:24564]
